IMP biosynthesis via salvage pathway in Corallococcus exiguus

Class: Purine metabolism. Proteins placed by automatic annotation (unreviewed entries).

Sub-pathway: IMP from hypoxanthine
Step 1 of 1: hypoxanthine phosphoribosyltransferase (EC 2.4.2.8). Genes: hpt (GTZ93_19410, A0A7X5BV78)
  GMP + diphosphate = guanine + 5-phospho-alpha-D-ribose 1-diphosphate [RHEA:25424]
  IMP + diphosphate = hypoxanthine + 5-phospho-alpha-D-ribose 1-diphosphate [RHEA:17973]
